Organism: Thermoanaerobacter thermocopriae. Proteins placed by automatic annotation (unreviewed entries).

Sub-pathway: (S)-lactate from pyruvate
Step 1 of 1: L-lactate dehydrogenase (EC 1.1.1.27). Genes: ldh (Thit_0237, D3T631)
  (S)-lactate + NAD(+) = pyruvate + NADH + H(+) [RHEA:23444]

Pathway: pyruvate fermentation to lactate (fermentation) in Thermoanaerobacter thermocopriae.
